MapMan bin: Solute transport > channels > MIP family > tonoplast intrinsic protein (TIP)
Species: Erigeron canadensis
Database: MapMan bin assignment (PLAZA 5.0)
Identifier: 24.3.1.3
Parent bin: Solute transport > channels > MIP family

Genes assigned to this bin (12):
ECA233G6195, ECA234G2640, ECA233G3129, ECA240G3220, ECA236G1376, ECA248G1184, ECA233G2208, ECA232G2968, ECA248G1577, ECA233G2418, ECA238G1117, ECA232G1527
